Metabolic network rhea_MYCTU of Mycobacterium tuberculosis (strain ATCC 25618 / H37Rv): one group of reactions.

- 2-hydroxy-3-oxoadipate synthase: 2-oxoglutarate + H(+) + glyoxylate <=> CO2 + 2-hydroxy-3-oxoadipate [generic compartment 1]. Genes: Rv1248c
- 2-succinyl-5-enolpyruvyl-6-hydroxy-3-cyclohexene-1-carboxylic-acid synthase: 2-oxoglutarate + H(+) + isochorismate <=> CO2 + 5-enolpyruvoyl-6-hydroxy-2-succinyl-cyclohex-3-ene-1-carboxylate [generic compartment 1]. Genes: menD
- acetolactate synthase: (2S)-2-acetolactate + CO2 <=> H(+) + 2 pyruvate [generic compartment 1]. Genes: ilvG or ilvX or ilvB1 or ilvB2 or ilvN
- transaldolase: beta-D-fructose 6-phosphate + D-erythrose 4-phosphate <=> D-glyceraldehyde 3-phosphate + D-sedoheptulose 7-phosphate [generic compartment 1]. Genes: tal
- transketolase: aldehydo-D-ribose 5-phosphate + D-xylulose 5-phosphate <=> D-glyceraldehyde 3-phosphate + D-sedoheptulose 7-phosphate [generic compartment 1]. Genes: tkt
- 1-deoxy-D-xylulose-5-phosphate synthase: D-glyceraldehyde 3-phosphate + H(+) + pyruvate <=> CO2 + 1-deoxy-D-xylulose 5-phosphate [generic compartment 1]. Genes: dxs1

Group: Transferases: transferring aldehyde or ketonic groups (EC 2.2)
